Organism: Hordeum vulgare subsp. vulgare
Source: BarleyCyc enzyme list, placed on PMN pathways by enzyme name (computationally predicted pathway/genome database)

Reaction steps:
1. a tRNAglu + L-glutamate + ATP => an L-glutamyl-[tRNAGlu] + diphosphate + AMP (EC 6.1.1.17)
   no enzyme is linked to this step in the database
2. an L-glutamyl-[tRNAGlu] + NADPH + H+ => (S)-4-amino-5-oxopentanoate + NADP+ + a tRNAglu (EC 1.2.1.70)
   enzyme: glutamyl-tRNA reductase, encoded by HORVU.MOREX.r3.7HG0655340, HORVU.MOREX.r3.1HG0012020, HORVU.MOREX.r3.1HG0047980
3. (S)-4-amino-5-oxopentanoate => 5-aminolevulinate (EC 5.4.3.8)
   enzyme: glutamate-1-semialdehyde aminotransferase, encoded by HORVU.MOREX.r3.7HG0684040
4. 2 5-aminolevulinate => H+ + 2 H2O + porphobilinogen (EC 4.2.1.24)
   enzyme: porphobilinogen synthase, encoded by HORVU.MOREX.r3.6HG0556720, HORVU.MOREX.r3.1HG0070710, HORVU.MOREX.r3.7HG0726690
5. 4 porphobilinogen + H2O => preuroporphyrinogen + 4 ammonium (EC 2.5.1.61)
   enzyme: hydroxymethylbilane synthase, encoded by HORVU.MOREX.r3.6HG0567520, HORVU.MOREX.r3.1HG0053910
6. preuroporphyrinogen => uroporphyrinogen-III + H2O (EC 4.2.1.75)
   enzyme: uroporphyrinogen-III synthase, encoded by HORVU.MOREX.r3.4HG0406120

Genes (10): HORVU.MOREX.r3.7HG0655340, HORVU.MOREX.r3.1HG0012020, HORVU.MOREX.r3.1HG0047980, HORVU.MOREX.r3.7HG0684040, HORVU.MOREX.r3.6HG0556720, HORVU.MOREX.r3.1HG0070710, HORVU.MOREX.r3.7HG0726690, HORVU.MOREX.r3.6HG0567520, HORVU.MOREX.r3.1HG0053910, HORVU.MOREX.r3.4HG0406120

Pathway name: tetrapyrrole biosynthesis I (from glutamate)

Identifier: PWY-5188
Pathway class: Tetrapyrrole Biosynthesis
Part of: superpathay of heme b biosynthesis from glutamate
Linked pathways: uroporphyrinogen-III -> heme b biosynthesis II (oxygen-independent) -> siroheme biosynthesis
Evidence in the reference record: experimental

Summary (from the reference record of this pathway):
Tetrapyrroles are compounds whose molecules have four rings of the pyrrole type, generally linked together by single-atom bridges between the alpha positions of the five-membered pyrrole rings. Tetrapyrroles function as a metal-binding cofactor in many important enzymes, proteins and pigments, such as heme, chlorophyll, cobalamine (vitamin B12), siroheme, and cofator F430. The biosynthesis of all of these cofactors start in a similar manner, with the production of the intermediate uroporphyrinogen-III. This intermediate is an important branch point: its methylation directs it toward siroheme, cobalamin or cofactor F430 synthesis, while decarboxylation directs it toward the synthesis of heme and chlorophyll [PMID 14633982]. The tetrapyrrole biosynthetic pathway shown here, which starts with glutamate, is found in plants, many bacteria (including Escherichia coli), and the archaea. The bisynthetic pathway proceed proceed through the important intermediate uroporphyrinogen-III, which is a major branch point that leads to biosynthesis of different tetrapyrrole compounds.
